L-histidine biosynthesis in Trichophyton tonsurans CBS 112818

Class: Amino-acid biosynthesis. Proteins placed by automatic annotation (unreviewed entries).

Sub-pathway: L-histidine from 5-phospho-alpha-D-ribose 1-diphosphate
Step 1 of 9: ATP phosphoribosyltransferase (EC 2.4.2.17). Genes: TESG_02880 (F2RVP6)
  1-(5-phospho-beta-D-ribosyl)-ATP + diphosphate = 5-phospho-alpha-D-ribose 1-diphosphate + ATP [RHEA:18473]
Step 3 of 9: phosphoribosyl-AMP cyclohydrolase (EC 3.5.4.19); phosphoribosyl-ATP diphosphatase (EC 3.6.1.31); histidinol dehydrogenase (EC 1.1.1.23). Genes: TESG_04290 (F2RZR4)
  1-(5-phospho-beta-D-ribosyl)-5'-AMP + H2O = 1-(5-phospho-beta-D-ribosyl)-5-[(5-phospho-beta-D-ribosylamino)methylideneamino]imidazole-4-carboxamide [RHEA:20049]
  1-(5-phospho-beta-D-ribosyl)-ATP + H2O = 1-(5-phospho-beta-D-ribosyl)-5'-AMP + diphosphate + H(+) [RHEA:22828]
  L-histidinol + 2 NAD(+) + H2O = L-histidine + 2 NADH + 3 H(+) [RHEA:20641]
Step 4 of 9: 1-(5-phosphoribosyl)-5-[(5-phosphoribosylamino)methylideneamino]imidazole-4-carboxamide isomerase (EC 5.3.1.16). Genes: TESG_00148 (F2RMM6)
  1-(5-phospho-beta-D-ribosyl)-5-[(5-phospho-beta-D-ribosylamino)methylideneamino]imidazole-4-carboxamide = 5-[(5-phospho-1-deoxy-D-ribulos-1-ylimino)methylamino]-1-(5-phospho-beta-D-ribosyl)imidazole-4-carboxamide [RHEA:15469]
Step 5 of 9: imidazole glycerol-phosphate synthase (EC 4.3.2.10); glutaminase (EC 3.5.1.2). Genes: TESG_06022 (F2S596)
  5-[(5-phospho-1-deoxy-D-ribulos-1-ylimino)methylamino]-1-(5-phospho-beta-D-ribosyl)imidazole-4-carboxamide + L-glutamine = D-erythro-1-(imidazol-4-yl)glycerol 3-phosphate + 5-amino-1-(5-phospho-beta-D-ribosyl)imidazole-4-carboxamide + L-glutamate + H(+) [RHEA:24793]
  L-glutamine + H2O = L-glutamate + NH4(+) [RHEA:15889]
Step 6 of 9: imidazoleglycerol-phosphate dehydratase (EC 4.2.1.19). Genes: TESG_00136 (F2RML4)
  D-erythro-1-(imidazol-4-yl)glycerol 3-phosphate = 3-(imidazol-4-yl)-2-oxopropyl phosphate + H2O [RHEA:11040]
Step 8 of 9: histidinol-phosphatase (EC 3.1.3.15). Genes: TESG_07111 (F2S874)
  L-histidinol phosphate + H2O = L-histidinol + phosphate [RHEA:14465]
